D-ribose degradation in Taeniopygia guttata

Class: Carbohydrate metabolism. Proteins placed by automatic annotation (unreviewed entries).

Sub-pathway: D-ribose 5-phosphate from beta-D-ribopyranose
Step 2 of 2: ribokinase (EC 2.7.1.15). Genes: RBKS (A0A674H6Z5)
  D-ribose + ATP = D-ribose 5-phosphate + ADP + H(+) [RHEA:13697]
